Organism: Suillus luteus UH-Slu-Lm8-n1. Proteins placed by automatic annotation (unreviewed entries).

Other members. Genes: CY34DRAFT_20150 (A0A0D0AHM0)

Pathway: biotin biosynthesis (cofactor biosynthesis) in Suillus luteus UH-Slu-Lm8-n1.
